Polypeptide chain elongation in Shewanella benthica KT99

Class: Protein biosynthesis. Proteins placed by automatic annotation (unreviewed entries).

Other members. Genes: efp (KT99_12394, A9DHM2)
